Glycine, serine and threonine metabolism - Nitratiruptor sp. SB155-2
KEGG pathway nis00260
Organism: Nitratiruptor sp. SB155-2 (Prokaryotes > Bacteria > Campylobacterota > Nitratiruptor)
Derived from the reference map by orthology, which does not show that the pathway is active here.
Class: Metabolism > Amino acid metabolism

Serine is derived from 3-phospho-D-glycerate, an intermediate of glycolysis, and glycine is derived from serine. Threonine is an essential amino acid, which animals cannot synthesize. In bacteria and plants, threonine is derived from aspartate.

## Threonine biosynthesis, aspartate => homoserine => threonine (module M00018, complete in this genome)
Step 1: L-Aspartate => 4-Phospho-L-aspartate. ATP + L-Aspartate <=> ADP + 4-Phospho-L-aspartate (R00480, EC 2.7.2.4). Catalysed by aspartate kinase: NIS_1140.
Step 2: 4-Phospho-L-aspartate => L-Aspartate 4-semialdehyde. L-Aspartate 4-semialdehyde + Orthophosphate + NADP+ <=> 4-Phospho-L-aspartate + NADPH + H+ (R02291, EC 1.2.1.11). Catalysed by aspartate-semialdehyde dehydrogenase: NIS_0488.
Step 3: L-Aspartate 4-semialdehyde <=> L-Homoserine. L-Homoserine + NAD+ <=> L-Aspartate 4-semialdehyde + NADH + H+ (R01773, EC 1.1.1.3). Catalysed by homoserine dehydrogenase: NIS_1553. Alternatively: L-Homoserine + NADP+ <=> L-Aspartate 4-semialdehyde + NADPH + H+ (R01775, EC 1.1.1.3). Catalysed by homoserine dehydrogenase: NIS_1553.
Step 4: L-Homoserine => O-Phospho-L-homoserine. ATP + L-Homoserine <=> ADP + O-Phospho-L-homoserine (R01771, EC 2.7.1.39). Catalysed by homoserine kinase: thrB (NIS_0420).
Step 5: O-Phospho-L-homoserine => L-Threonine. O-Phospho-L-homoserine + H2O <=> L-Threonine + Orthophosphate (R01466, EC 4.2.3.1). Catalysed by threonine synthase: thrC (NIS_1040).

## Serine biosynthesis, glycerate-3P => serine (module M00020, partly present)
Step 1: 3-Phospho-D-glycerate <=> 3-Phosphonooxypyruvate. 3-Phospho-D-glycerate + NAD+ <=> 3-Phosphonooxypyruvate + NADH + H+ (R01513, EC 1.1.1.95). Catalysed by D-3-phosphoglycerate dehydrogenase / 2-oxoglutarate reductase: NIS_0664.
Step 2: 3-Phosphonooxypyruvate <=> O-Phospho-L-serine. Reaction R04173. No gene is listed for this step.
Step 3: O-Phospho-L-serine => L-Serine. O-Phospho-L-serine + H2O <=> L-Serine + Orthophosphate (R00582, EC 3.1.3.3). Catalysed by phosphoserine phosphatase: NIS_1308.

## Further reactions
  Glycine <=> L-Serine. 5,10-Methylenetetrahydrofolate + Glycine + H2O <=> Tetrahydrofolate + L-Serine (R00945, EC 2.1.2.1). Catalysed by glycine hydroxymethyltransferase: glyA (NIS_1178).
  L-Serine => Pyruvate. L-Serine <=> Pyruvate + Ammonia (R00220, EC 4.3.1.19). Catalysed by threonine dehydratase: tdcB (NIS_0808).
  Dihydrolipoylprotein => Lipoylprotein. Dihydrolipoylprotein + NAD+ <=> Lipoylprotein + NADH + H+ (R03815, EC 1.8.1.4). Catalysed by dihydrolipoyl dehydrogenase: NIS_0931.
  L-Threonine => 2-Oxobutanoate. L-Threonine <=> 2-Oxobutanoate + Ammonia (R00996, EC 4.3.1.19). Catalysed by threonine dehydratase: tdcB.
  L-Serine => Phosphatidylserine. CDP-diacylglycerol + L-Serine <=> CMP + Phosphatidylserine (R01800, EC 2.7.8.8). Catalysed by CDP-diacylglycerol---serine O-phosphatidyltransferase: NIS_1408.
  L-Serine => L-Tryptophan. L-Serine + Indoleglycerol phosphate <=> L-Tryptophan + D-Glyceraldehyde 3-phosphate + H2O (R02722, EC 4.2.1.20). Catalysed by tryptophan synthase alpha chain: trpA (NIS_0374); tryptophan synthase beta chain: trpB (NIS_0706).
  2-Phospho-D-glycerate <=> 3-Phospho-D-glycerate (R01518, EC 5.4.2.11). Catalysed by 2,3-bisphosphoglycerate-dependent phosphoglycerate mutase: gpmA (NIS_0920).

## Compounds on the reference map, across all species
CO2; Ammonia; Pyruvate; Glycine; Glyoxylate; L-Aspartate; L-Serine; L-Tryptophan; L-Cysteine; Tetrahydrofolate; 2-Oxobutanoate; Choline; 5,10-Methylenetetrahydrofolate; Hydroxypyruvate; L-Threonine; 3-Phospho-D-glycerate; Sarcosine; D-Glycerate; L-Homoserine; Creatine; 5-Aminolevulinate; L-Aspartate 4-semialdehyde; Methylglyoxal; Betaine aldehyde; Guanidinoacetate; 2-Phospho-D-glycerate; Betaine; D-Serine; 1,3-Diaminopropane; O-Phospho-L-serine; N,N-Dimethylglycine; O-Phospho-L-homoserine; [Protein]-S8-aminomethyldihydrolipoyllysine; Aminoacetone; Lipoylprotein; L-Cystathionine; Phosphatidylserine; Dihydrolipoylprotein; 4-Phospho-L-aspartate; (R)-1-Aminopropan-2-ol; 3-Phosphonooxypyruvate; L-2,4-Diaminobutanoate; L-2-Amino-3-oxobutanoic acid; L-Allothreonine; Ectoine; N(gamma)-Acetyldiaminobutyrate; 5-Hydroxyectoine; N(alpha)-Acetyl-L-2,4-diaminobutyrate

## Modules complete in this genome
  Threonine biosynthesis, aspartate => homoserine => threonine (M00018)

## Related pathways
  Glycolysis / Gluconeogenesis; Citrate cycle (TCA cycle); Purine metabolism; Alanine, aspartate and glutamate metabolism; Cysteine and methionine metabolism; Valine, leucine and isoleucine biosynthesis; Lysine biosynthesis; Arginine and proline metabolism; Cyanoamino acid metabolism; D-Amino acid metabolism; Glycerophospholipid metabolism; Pyruvate metabolism; Glyoxylate and dicarboxylate metabolism; Propanoate metabolism; Methane metabolism; Porphyrin metabolism; Sulfur metabolism
